MapMan bin: Coenzyme metabolism > lipoic acid biosynthesis > lipoate synthase
Species: Saccharum spontaneum
Database: MapMan bin assignment (PLAZA 5.0)
Identifier: 7.15.1
Parent bin: Coenzyme metabolism > lipoic acid biosynthesis

Genes assigned to this bin (4):
- Sspon.05G0010140-4D
- Sspon.05G0010140-2B
- Sspon.05G0010140-1A
- Sspon.05G0010140-3C
